Thiamine biosynthesis in Fluviicola taffensis DSM 16823

Genome GCF_000194605.1 (Bacteroidota); 7 of 11 orthologous groups present.

- ThiC, 4-amino-2-methyl-5-hydroxymethylpyrimidine (HMP) synthase ThiC (COG0422; EC 4.1.99.17): FLUTA_RS14055 (WP_013687552.1, 615 aa)
- ThiD, Hydroxymethylpyrimidine/phosphomethylpyrimidine kinase (COG0351; EC 2.7.1.49;EC 2.7.4.7): FLUTA_RS14065 (WP_043023835.1, 252 aa)
- ThiS, Sulfur carrier protein ThiS (COG2104): FLUTA_RS14050 (WP_013687551.1, 71 aa)
- ThiE, Thiamine monophosphate synthase (COG0352; EC 2.5.1.3): FLUTA_RS14060 (WP_013687553.1, 207 aa), FLUTA_RS14070 (WP_013687555.1, 209 aa)
- ThiG, Thiazole synthase ThiGH, ThiG subunit (COG2022; EC 2.8.1.10): FLUTA_RS14075 (WP_013687556.1, 254 aa)
- ThiH, 2-iminoacetate synthase ThiH (COG1060; EC 4.1.99.19): FLUTA_RS14080 (WP_013687557.1, 392 aa)
- ThiL, Thiamine monophosphate kinase (COG0611; EC 2.7.4.16): FLUTA_RS05385 (WP_013685849.1, 346 aa)
Not found in this genome: ThiI (COG0301), ThiM (COG2145), ThiN (COG1564), ThiR (COG1992)
